Organism: Malus domestica
Source: MapMan bin assignment (PLAZA 5.0)

Genes assigned to this bin (13):
MD16G1274400, MD05G1300200, MD04G1165000, MD07G1227100, MD06G1034000, MD07G1286000, MD07G1147700, MD01G1078900, MD01G1158500, MD01G1216100, MD12G1178800, MD08G1043500, MD15G1060800

MapMan bin: Phytohormone action > abscisic acid > perception and signalling > receptor activities > cytoplasm-localized receptor complex > receptor component PYL/RCAR
Identifier: 11.1.2.1.1.1
Parent bin: Phytohormone action > abscisic acid > perception and signalling > receptor activities > cytoplasm-localized receptor complex
